L-valine biosynthesis in Rhodosalinus sediminis

Class: Amino-acid biosynthesis. Proteins placed by automatic annotation (unreviewed entries).

Sub-pathway: L-valine from pyruvate
Step 1 of 4: acetolactate synthase (EC 2.2.1.6). Genes: DRV84_08145 (A0A3D9BU64), DRV84_08150 (A0A3D9BUI7)
  2 pyruvate + H(+) = (2S)-2-acetolactate + CO2 [RHEA:25249]
Step 2 of 4: ketol-acid reductoisomerase (NADP(+)) (EC 1.1.1.86); ketol-acid reductoisomerase [NAD(P)(+)] (EC 1.1.1.383). Genes: ilvC (DRV84_08400, A0A3D9BUA2)
  (2R)-2,3-dihydroxy-3-methylbutanoate + NADP(+) = (2S)-2-acetolactate + NADPH + H(+) [RHEA:22068]
  (2R,3R)-2,3-dihydroxy-3-methylpentanoate + NADP(+) = (S)-2-ethyl-2-hydroxy-3-oxobutanoate + NADPH + H(+) [RHEA:13493]
Step 3 of 4: dihydroxy-acid dehydratase (EC 4.2.1.9). Genes: ilvD (DRV84_04355, A0A3D9BY10)
  (2R)-2,3-dihydroxy-3-methylbutanoate = 3-methyl-2-oxobutanoate + H2O [RHEA:24809]
  (2R,3R)-2,3-dihydroxy-3-methylpentanoate = (S)-3-methyl-2-oxopentanoate + H2O [RHEA:27694]
Step 4 of 4: branched-chain-amino-acid transaminase (EC 2.6.1.42). Genes: ilvE (DRV84_03270, A0A3D9BYH1)
  L-leucine + 2-oxoglutarate = 4-methyl-2-oxopentanoate + L-glutamate [RHEA:18321]
  L-isoleucine + 2-oxoglutarate = (S)-3-methyl-2-oxopentanoate + L-glutamate [RHEA:24801]
  L-valine + 2-oxoglutarate = 3-methyl-2-oxobutanoate + L-glutamate [RHEA:24813]
